Porphyrin and chlorophyll metabolism in unclassified Sutterella (metagenomic species pangenome msp_1823)
Subsystem of Gut microbiome atlas model msp_1823, a genome-scale metabolic model of unclassified Sutterella (metagenomic species pangenome msp_1823). It holds 13 reactions.
The model file names no subsystems; reactions are grouped by the subsystem or pathway that their identifiers have in BiGG, VMH, KEGG or MetaCyc, so a group may be only a fragment of its pathway.

1. 5-Aminolevulinate hydro-lyase(adding 5-aminolevulinate and (rxn00029), EC 4.2.1.24
   2 5-Aminolevulinate -> 2 H2O + H+ + Porphobilinogen  (cytosol)

2. Porphobilinogen ammonia-lyase (polymerizing) (rxn00060), EC 2.5.1.61, 4.3.1.8
   H2O + 4 Porphobilinogen -> 4 NH3 + Hydroxymethylbilane  (cytosol)

3. Hydroxymethylbilane hydro-lyase(cyclizing) (rxn02264), EC 4.2.1.75
   Hydroxymethylbilane <-> H2O + UroporphyrinogenIII  (cytosol)

4. S-Adenosyl-L-methionine:uroporphyrin-III C-methyltransferase (rxn02287), EC 2.1.1.107
   2 S-Adenosyl-L-methionine + UroporphyrinogenIII <-> 2 S-Adenosyl-homocysteine + 2 H+ + Precorrin 2  (cytosol)

5. Uroporphyrinogen-III carboxy-lyase (rxn02288), EC 4.1.1.37
   4 H+ + UroporphyrinogenIII <-> 4 CO2 + CoproporphyrinogenIII  (cytosol)

6. coproporphyrinogen-III:S-adenosyl-L-methionine (rxn04704), EC 1.3.99.22
   2 S-Adenosyl-L-methionine + CoproporphyrinogenIII <-> 2 CO2 + 2 L-Methionine + ProtoporphyrinogenIX + 2 5'-Deoxyadenosine  (cytosol)

7. Protoporphyrin ferro-lyase (rxn00224), EC 4.99.1.1
   Protoporphyrin + Fe2+ -> Heme + 2 H+  (cytosol)

8. (S)-4-Amino-5-oxopentanoate 4,5-aminomutase (rxn01629), EC 5.4.3.8
   5-Aminolevulinate <-> L-Glutamate1-semialdehyde  (cytosol)

9. L-glutamate-semialdehyde: NADP+ (rxn06591), EC 1.2.1.70
   NADPH + H+ + L-Glutamyl-tRNA-Glu <-> NADP + L-Glutamate1-semialdehyde + tRNA-Glu  (cytosol)

10. L-Glutamate:tRNA(Glu) ligase (AMP-forming) (rxn06937), EC 6.1.1.17, 6.1.1.24
   ATP + L-Glutamate + H+ + tRNA-Glu -> PPi + AMP + L-Glutamyl-tRNA-Glu  (cytosol)

11. Uroporphyrinogen I carboxy-lyase (rxn03384), EC 4.1.1.37
   4 H+ + UroporphyrinogenI <-> 4 CO2 + CoproporphyrinogenI  (cytosol)

12. L-threonine-O-3-phosphate carboxy-lyase (rxn04385), EC 4.1.1.81
   H+ + L-Threonine phosphate -> CO2 + (R)-1-Aminopropan-2-yl phosphate  (cytosol)

13. cobaltochelatase (rxn10476), EC 6.6.1.2
   H2O + ATP + Co2+ + Hydrogenobyrinate diamide <-> ADP + Phosphate + 2 H+ + Cob(II)yrinate diamide  (cytosol)